A KEGG organism pathway
Organism: Flavobacterium cupriresistens (Prokaryotes > Bacteria > Bacteroidota > Flavobacterium)
The steps and any description are KEGG's general ones. This genome's genes are matched to them by orthology.

Genes:
- LNP23_07040: sigma-70 family RNA polymerase sigma factor [K03086]
- rpoN (LNP23_03015): (GenBank) RNA polymerase factor sigma-54 [K03092]

This pathway is Flagellar assembly - Flavobacterium cupriresistens.
KEGG pathway fcg02040
Class: Cellular Processes > Cell motility
